RNA processing > pre-mRNA splicing > spliceosome-associated non-snRNP MOS4-associated complex (MAC) > core components > component CDC5/MAC1
Arabidopsis thaliana, MapMan bin assignment (PLAZA 5.0)

Identifier: 16.2.5.1.2
Parent bin: RNA processing > pre-mRNA splicing > spliceosome-associated non-snRNP MOS4-associated complex (MAC) > core components

Genes assigned to this bin (1):
- CDC5 (cell division cycle 5)
